L-valine biosynthesis in Bhargavaea ginsengi

Class: Amino-acid biosynthesis. Proteins placed by automatic annotation (unreviewed entries).

Sub-pathway: L-valine from pyruvate
Step 1 of 4: acetolactate synthase (EC 2.2.1.6). Genes: SAMN04488127_1976 (A0A1H6Z6M0), SAMN04488127_1975 (A0A1H6ZCA7)
  2 pyruvate + H(+) = (2S)-2-acetolactate + CO2 [RHEA:25249]
Step 2 of 4: ketol-acid reductoisomerase (NADP(+)) (EC 1.1.1.86); ketol-acid reductoisomerase [NAD(P)(+)] (EC 1.1.1.383). Genes: ilvC (SAMN04488127_1974, A0A1H6Z8H0)
  (2R)-2,3-dihydroxy-3-methylbutanoate + NADP(+) = (2S)-2-acetolactate + NADPH + H(+) [RHEA:22068]
  (2R,3R)-2,3-dihydroxy-3-methylpentanoate + NADP(+) = (S)-2-ethyl-2-hydroxy-3-oxobutanoate + NADPH + H(+) [RHEA:13493]
Step 3 of 4: dihydroxy-acid dehydratase (EC 4.2.1.9). Genes: ilvD (SAMN04488127_1977, A0A1H6Z8T5)
  (2R,3R)-2,3-dihydroxy-3-methylpentanoate = (S)-3-methyl-2-oxopentanoate + H2O [RHEA:27694]
  (2R)-2,3-dihydroxy-3-methylbutanoate = 3-methyl-2-oxobutanoate + H2O [RHEA:24809]
Step 4 of 4: branched-chain-amino-acid transaminase (EC 2.6.1.42). Genes: SAMN04488127_1080 (A0A1H6WAB0)
  L-isoleucine + 2-oxoglutarate = (S)-3-methyl-2-oxopentanoate + L-glutamate [RHEA:24801]
  L-valine + 2-oxoglutarate = 3-methyl-2-oxobutanoate + L-glutamate [RHEA:24813]
  L-leucine + 2-oxoglutarate = 4-methyl-2-oxopentanoate + L-glutamate [RHEA:18321]
